Siroheme biosynthesis in Nitratireductor indicus C115

Class: Porphyrin-containing compound metabolism. Proteins placed by automatic annotation (unreviewed entries).

Sub-pathway: sirohydrochlorin from precorrin-2
Step 1 of 1: precorrin-2 dehydrogenase (EC 1.3.1.76). Genes: NA8A_01095 (K2NYF7), NA8A_07694 (K2PQ84)
  precorrin-2 + NAD(+) = sirohydrochlorin + NADH + 2 H(+) [RHEA:15613]
